Organism: Sus scrofa

Inferred computationally, by protein orthology, from the curated human pathway; names of forms and residue numbers follow that pathway's proteins.

Steps in order:

1. p-EPHs bind VAV2,3
Inputs: p-EPH:ephrin oligomers:SRC,FYN,YES1,LYN [plasma membrane] + VAV2 [cytosol]
Outputs: EFNAs/EFNBs:p-EPHAs/p-EPHBs:SFKs:VAV2,VAV3 [plasma membrane]
Where:
  p-EPH:ephrin oligomers:SRC,FYN,YES1,LYN = complex of p-EPH:ephrin oligomers, SRC,FYN,YES,LYN
  p-EPH:ephrin oligomers = any of p-EPHA:EFNA oligomers, p-EPHB:EFNB oligomers
  SRC,FYN,YES,LYN = any of FYN, SRC-2, YES1, LYN
  EFNAs/EFNBs:p-EPHAs/p-EPHBs:SFKs:VAV2,VAV3 = complex of p-EPH:ephrin oligomers:SRC,FYN,YES1,LYN, VAV2
References, PMID: 15848800
Followed by: step 2

2. SFKs phosphorylate VAV2,3
Inputs: EFNAs/EFNBs:p-EPHAs/p-EPHBs:SFKs:VAV2,VAV3 [plasma membrane] + ATP [cytosol]
Outputs: ADP [cytosol] + EFNAs/EFNBs:p-EPHAs/p-EPHBs:SFKs:p-VAV2,VAV3 [plasma membrane]
Catalyst: EFNAs/EFNBs:p-EPHAs/p-EPHBs:SFKs:VAV2,VAV3 [plasma membrane], protein tyrosine kinase activity (active unit: SRC,FYN,YES,LYN) (EC 2.7.10.2)
Where:
  EFNAs/EFNBs:p-EPHAs/p-EPHBs:SFKs:p-VAV2,VAV3 = complex of p-EPH:ephrin oligomers:SRC,FYN,YES1,LYN, phospho-VAV2
  phospho-VAV2: with O4'-phospho-L-tyrosine at 172
References, PMID: 11448999, 15848800
Followed by: step 3

3. VAV exchanges GTP for GDP on RAC1, activating it
Inputs: GTP [cytosol] + RAC1:GDP [cytosol]
Outputs: GDP [cytosol] + RAC1:GTP [plasma membrane]
Catalyst: EFNAs/EFNBs:p-EPHAs/p-EPHBs:SFKs:p-VAV2,VAV3 [plasma membrane], guanyl-nucleotide exchange factor activity
Where:
  RAC1:GDP = complex of GDP, RAC1
  RAC1:GTP = complex of RAC1, GTP
References, PMID: 12973357, 12122063

4. EPHA binds TIAM1
Inputs: TIAM1 [cytosol] + EFNAs:p-EPHAs:SFKs [plasma membrane]
Outputs: EFNAs:p-EPHAs:SFKs:TIAM1 [plasma membrane]
Where:
  EFNAs:p-EPHAs:SFKs = complex of SRC,FYN,YES,LYN, p-EPHA:EFNA oligomers
  EFNAs:p-EPHAs:SFKs:TIAM1 = complex of TIAM1, EFNAs:p-EPHAs:SFKs
References, PMID: 17440041, 14988728, 20496116
Followed by: step 5

5. TIAM1 exchanges GTP for GDP on RAC1, activating it
Inputs: GTP [cytosol] + RAC1:GDP [cytosol]
Outputs: GDP [cytosol] + RAC1:GTP [plasma membrane]
Catalyst: EFNAs:p-EPHAs:SFKs:TIAM1 [plasma membrane], guanyl-nucleotide exchange factor activity
References, PMID: 14988728, 16599904, 20496116

6. MMP2,9 cleave EPHB
Inputs: EPHBs:EFNBs [plasma membrane]
Outputs: EPHB CTF [plasma membrane] + EPHB N-terminal fragments [extracellular region] + EFNBs [plasma membrane]
Catalyst: MMP2, MMP9 [extracellular region], serine-type endopeptidase activity (active unit: MMP2, MMP9) (EC 3.4.21.-)
Where:
  EPHBs:EFNBs = complex of EFNBs, EPHBs
  EFNBs = any of EFNB1, EFNB2, EFNB3
  EPHBs = any of EPHB1, EPHB2, EPHB3, EPHB4, EPHB6
  EPHB CTF = any of EPHB1 (?-984), EPHB2 (?-1055), EPHB3 (?-998), EPHB4 (?-987), EPHB6 (?-1021)
  EPHB N-terminal fragments = any of EPHB1 (18-?), EPHB2 (19-?), EPHB3 (34-?), EPHB4 (16-?), EPHB6 (32-?)
  MMP2, MMP9 = any of MMP9(107-707), MMP2(110-660)
References, PMID: 18713744, 17428795
Followed by: step 7

7. gamma-secretase cleaves EPHB2
Inputs: EPHB CTF [plasma membrane]
Outputs: EPHB CTF2 [cytosol] + EPHB CTF1 [plasma membrane]
Catalyst: gamma-secretase complex [plasma membrane], endopeptidase activity
Where:
  EPHB CTF2 = any of EPHB1 (?-984), EPHB2 (?-1055), EPHB3 (?-998), EPHB4 (?-987), EPHB6 (?-1021)
  EPHB CTF1 = any of EPHB1, EPHB2, EPHB3, EPHB4, EPHB6
  gamma-secretase complex = complex of APH-1, NCSTN, PSENEN, PSEN
  APH-1 = any of APH1B, APH1A
  PSEN = any of PSEN2, PSEN1
  PSEN2 = complex of PSEN2(298-448), PSEN2(1-297)
  PSEN1 = complex of PSEN1(1-298), PSEN1(299-467)
References, PMID: 18713744, 17428795, 16511561

Participating genes (23): APH1A, APH1B, EFNB1, EFNB2, EFNB3, EPHB1, EPHB2, EPHB3, EPHB4, EPHB6, FYN, LYN, MMP2, MMP9, NCSTN, PSEN1, PSEN2, PSENEN, RAC1, SRC, TIAM1, VAV2, YES1

These steps make up the pathway: EPH-ephrin mediated repulsion of cells
Reactome R-SSC-3928665

Part of: EPH-Ephrin signaling

References, PMID: 18713744, 16239146, 10958785, 17420126, 12973357